Predicted complex CA14-DCPS-IMMP2L
Organism: Homo sapiens
Complex Portal accession: CPX-13053

Components:
1. DCPS (m7GpppX diphosphatase, UniProt Q96C86)
2. IMMP2L (Mitochondrial inner membrane protease subunit 2, UniProt Q96T52)
3. CA14 (Carbonic anhydrase 14, UniProt Q9ULX7)

hu.MAP: huMAP3_01264.1
Evidence: machine learning method evidence used in automatic assertion (ECO:0008004)